# Novobiocin biosynthesis - Acidovorax temperans
KEGG pathway atem00401
Organism: Acidovorax temperans (Prokaryotes > Bacteria > Betaproteobacteria > Acidovorax)
The steps and any description are KEGG's general ones. This genome's genes are matched to them by orthology.
Class: Metabolism > Biosynthesis of other secondary metabolites

Reactions
  L-Tyrosine <=> 3-(4-Hydroxyphenyl)pyruvate. L-Tyrosine + 2-Oxoglutarate <=> 3-(4-Hydroxyphenyl)pyruvate + L-Glutamate (R00734, EC 2.6.1.1, 2.6.1.57, 2.6.1.9). Catalysed by aspartate aminotransferase: PQV96_16020; histidinol-phosphate aminotransferase: PQV96_10510, hisC (PQV96_16700); aromatic-amino-acid transaminase: PQV96_10715.
  Prephenate => 3-(4-Hydroxyphenyl)pyruvate. Prephenate + NAD+ <=> 3-(4-Hydroxyphenyl)pyruvate + CO2 + NADH + H+ (R01728, EC 1.3.1.12). Catalysed by prephenate dehydrogenase: PQV96_08390.
